L-isoleucine biosynthesis in Streptococcus varani

Class: Amino-acid biosynthesis. Proteins placed by automatic annotation (unreviewed entries).

Sub-pathway: 2-oxobutanoate from L-threonine
Step 1 of 1: threonine ammonia-lyase (EC 4.3.1.19). Genes: ilvA (BN1356_02366, A0A0E4H6A0)
  L-threonine = 2-oxobutanoate + NH4(+) [RHEA:22108]

Sub-pathway: L-isoleucine from 2-oxobutanoate
Step 1 of 4: acetolactate synthase (EC 2.2.1.6). Genes: BN1356_02363 (A0A0E4CTR0), ilvH (BN1356_02364, A0A0E4H5F0)
  2 pyruvate + H(+) = (2S)-2-acetolactate + CO2 [RHEA:25249]
Step 2 of 4: ketol-acid reductoisomerase (NADP(+)) (EC 1.1.1.86); ketol-acid reductoisomerase [NAD(P)(+)] (EC 1.1.1.383). Genes: ilvC (BN1356_02365, A0A0E3WFS1)
  (2R)-2,3-dihydroxy-3-methylbutanoate + NADP(+) = (2S)-2-acetolactate + NADPH + H(+) [RHEA:22068]
  (2R,3R)-2,3-dihydroxy-3-methylpentanoate + NADP(+) = (S)-2-ethyl-2-hydroxy-3-oxobutanoate + NADPH + H(+) [RHEA:13493]
Step 3 of 4: dihydroxy-acid dehydratase (EC 4.2.1.9). Genes: ilvD1 (BN1356_02362, A0A0E4H6N1)
  (2R)-2,3-dihydroxy-3-methylbutanoate = 3-methyl-2-oxobutanoate + H2O [RHEA:24809]
  (2R,3R)-2,3-dihydroxy-3-methylpentanoate = (S)-3-methyl-2-oxopentanoate + H2O [RHEA:27694]
Step 4 of 4: branched-chain-amino-acid transaminase (EC 2.6.1.42). Genes: ilvE (BN1356_00841, A0A0E4CSC9)
  L-valine + 2-oxoglutarate = 3-methyl-2-oxobutanoate + L-glutamate [RHEA:24813]
  L-leucine + 2-oxoglutarate = 4-methyl-2-oxopentanoate + L-glutamate [RHEA:18321]
  L-isoleucine + 2-oxoglutarate = (S)-3-methyl-2-oxopentanoate + L-glutamate [RHEA:24801]
